EMBL GEMs Methylobacterium aquaticum MA 22A: Lipids
Organism: Methylobacterium aquaticum MA 22A
5 reactions and 3 genes.
The model file names no subsystems; reactions are grouped by the subsystem or pathway that their identifiers have in BiGG, VMH, KEGG or MetaCyc, so a group may be only a fragment of its pathway.

reaction | equation | compartment | EC | gene rule | PMID
Acetyl CoA C acyltransferase  decanoyl CoA | Acetyl-CoA + Decanoyl CoA ⇌ 3-Oxododecanoyl-CoA + CoA | cytosol | 2.3.1.16 | - | -
Acetyl CoA C acyltransferase  dodecanoyl CoA | Acetyl-CoA + Dodecanoyl CoA n C120CoA ⇌ 3-Oxotetradecanoyl-CoA + CoA | cytosol | - | - | -
Acyl CoA dehydrogenase  2 methylbutnoyl CoA | O2 + 2 2-Methylbutanoyl-CoA → 2 H2O + 2 Trans-2-Methylbut-2-enoyl-CoA | cytosol | 1.3.99.2 | WP_060846200.1 or WP_060850207.1 | -
Acyl CoA dehydrogenase  decanoyl CoA | NAD+ + Decanoyl CoA ⇌ Trans-Dec-2-enoyl-CoA + H+ + NADH | cytosol | 1.1.1, 1.3.99.3 | WP_060850734.1 | -
Acyl CoA dehydrogenase  dodecanoyl CoA | NAD+ + Dodecanoyl CoA n C120CoA ⇌ H+ + NADH + Trans Dodec 2 enoyl CoA | cytosol | - | WP_060850734.1 | -

Genes: WP_060846200.1, WP_060850207.1, WP_060850734.1